Chlorella Ohadii GEM (fayazsoleymani/c_ohadii_GEM), a genome-scale metabolic model of Chlorella ohadii: subsystems with one or two reactions (part 2 of 8)
The model file names no subsystems; reactions are grouped by the subsystem or pathway that their identifiers have in BiGG, VMH, KEGG or MetaCyc, so a group may be only a fragment of its pathway.

1. (-)-menthol dehydrogenase;(-)-menthol:NADP+ oxidoreductase, EC 1.1.1.207
   (-)-menthone [cytoplasm] + NADPH [cytoplasm] + H+ [cytoplasm] + 7.79368e-06 prot_KAI7838863.1 [0] => (-)-menthol [cytoplasm] + NADP+ [cytoplasm]
   Genes: KAI7844205.1
2. (+)-neomenthol:NADP+ oxidoreductase;(+)-neomenthol dehydrogenase, EC 1.1.1.208
   (-)-menthone [cytoplasm] + NADPH [cytoplasm] + H+ [cytoplasm] + 7.79368e-06 prot_KAI7840433.1 [0] => (+)-neomenthol [cytoplasm] + NADP+ [cytoplasm]
   Genes: KAI7844205.1
Subsystem: menthol biosynthesis

1. Acyl-coenzyme A thioesterase 8;Acyl-coenzyme A thioesterase 9, mitochondrial;acyl-CoA thioesterase;Cytosolic acyl coenzyme A thioester hydrolase, EC 3.1.2.20
   H2O + Saturated-Fatty-Acyl-CoA => coenzyme A + CPD66-39 + H+  (cytoplasm)
   Genes: KAI7836532.1 or KAI7836665.1
Subsystem: acyl-CoA hydrolysis

1. C33-phthiodiolenone A reductase
   C33-phthiodiolenone A + H+ + NADPH => C33-phthiodiolone A + NADP+  (mitochondrion)
   Genes: KAI7842589.1
Subsystem: phthiocerol biosynthesis

1. UDP-N-acetylglucosamine:glycoprotein beta-N-acetylglucosaminyltransferase, EC 2.4.1.255
   Glycoprotein-L-serine-or-L-threonine + UDP-N-acetyl-alpha-D-glucosamine => D-Glc-NAc--Glycoproteins + UDP + H+  (cytoplasm)
   Genes: KAI7842191.1
Subsystem: protein O-[N-acetyl]-glucosylation

1. chorismate lyase, EC 4.1.3.40
   chorismate [cytoplasm] + 2.91975e-05 prot_KAI7838863.1 [0] => 4-hydroxybenzoate [cytoplasm] + pyruvate [cytoplasm]
   Genes: KAI7838452.1
Subsystem: polybrominated dihydroxylated diphenyl ethers biosynthesis

1. chorismate lyase, EC 4.1.3.40
   chorismate [cytoplasm] + 2.91975e-05 prot_KAI7838863.1 [0] => 4-hydroxybenzoate [cytoplasm] + pyruvate [cytoplasm]
   Genes: KAI7838452.1
Subsystem: spongiadioxin C biosynthesis

1. chorismate lyase, EC 4.1.3.40
   chorismate [cytoplasm] + 2.91975e-05 prot_KAI7838863.1 [0] => 4-hydroxybenzoate [cytoplasm] + pyruvate [cytoplasm]
   Genes: KAI7838452.1
Subsystem: polybrominated phenols biosynthesis

1. chorismate lyase, EC 4.1.3.40
   chorismate [cytoplasm] + 2.91975e-05 prot_KAI7838863.1 [0] => 4-hydroxybenzoate [cytoplasm] + pyruvate [cytoplasm]
   Genes: KAI7838452.1
2. C36-phenolphthiodiolenone A reductase
   C36-phenolphthiodiolenone A + H+ + NADPH => C36-phenolphthiodiolone A + NADP+  (mitochondrion)
   Genes: KAI7842589.1
Subsystem: phenolphthiocerol biosynthesis

1. chorismate lyase, EC 4.1.3.40
   chorismate [cytoplasm] + 2.91975e-05 prot_KAI7838863.1 [0] => 4-hydroxybenzoate [cytoplasm] + pyruvate [cytoplasm]
   Genes: KAI7838452.1
Subsystem: p-HBAD biosynthesis

1. chorismate lyase, EC 4.1.3.40
   chorismate [cytoplasm] + 2.91975e-05 prot_KAI7838863.1 [0] => 4-hydroxybenzoate [cytoplasm] + pyruvate [cytoplasm]
   Genes: KAI7838452.1
2. dihydroneopterin aldolase;7,8-dihydroneopterin aldolase, EC 4.1.2.25
   D-erythro-7,8-dihydroneopterin [mitochondrion] => pmet_H2NEOPTERINALDOL-RXN [0]
   Genes: KAI7836408.1 and KAI7839512.1
Subsystem: tetrahydromethanopterin biosynthesis

1. chorismate lyase, EC 4.1.3.40
   chorismate [cytoplasm] + 2.91975e-05 prot_KAI7838863.1 [0] => 4-hydroxybenzoate [cytoplasm] + pyruvate [cytoplasm]
   Genes: KAI7838452.1
Subsystem: ubiquinol-8 biosynthesis (eukaryotic)

1. chorismate lyase, EC 4.1.3.40
   chorismate [cytoplasm] + 2.91975e-05 prot_KAI7838863.1 [0] => 4-hydroxybenzoate [cytoplasm] + pyruvate [cytoplasm]
   Genes: KAI7838452.1
Subsystem: 4-hydroxybenzoate biosynthesis II (bacteria)

1. glucose 1-phosphate adenylyltransferase;ADP-glucose pyrophosphorylase;glucose-1-phosphate adenylyltransferase, EC 2.7.7.27
   H+ + ATP + alpha-D-glucopyranose 1-phosphate => ADP-alpha-D-glucose + diphosphate  (chloroplast)
   Genes: KAI7839496.1 and KAI7842730.1 and KAI7843515.1
2. phosphoglucomutase;alpha-phosphoglucomutase, EC 5.4.2.2
   D-glucopyranose-6-phosphate => alpha-D-glucopyranose 1-phosphate  (cytoplasm)
   Genes: KAI7841900.1 and KAI7844144.1
Subsystem: glycogen biosynthesis I (from ADP-D-Glucose)

1. thiosulfate sulfurtransferase;thiosulfite-cleaving enzyme;thiosulfate-sulfurtransferase, EC 2.8.1.1
   hydrogen cyanide [cytoplasm] + thiosulfate [cytoplasm] => pmet_THIOSULFATE-SULFURTRANSFERASE-RXN [0]
   Genes: KAI7841183.1 or KAI7842175.1
Subsystem: thiosulfate disproportionation IV (rhodanese)

1. fatty acyl reductase;alcohol-forming fatty acyl-CoA reductase;long-chain acyl-CoA reductase, EC 1.2.1.84
   Long-Chain-Acyl-CoAs [endoplasmicReticulum] + 2 H+ [endoplasmicReticulum] + 2 NADPH [endoplasmicReticulum] + 3.52573e-05 prot_KAI7842175.1 [0] => Long-chain-alcohols [endoplasmicReticulum] + 2 NADP+ [endoplasmicReticulum] + coenzyme A [endoplasmicReticulum]
   Genes: KAI7841576.1
Subsystem: wax esters biosynthesis I

1. 2,4-dienoyl-CoA reductase, EC 1.3.1.124
   (2E,4E)-tetradeca-2,4-dienoyl-CoA + H+ + NADPH => (3E)-tetradec-3-enoyl-CoA + NADP+  (peroxisome)
   Genes: KAI7845923.1
Subsystem: oleate beta-oxidation (reductase-dependent, yeast)

1. UDP-sulfoquinovose:DAG sulfoquinovosyltransferase;sulfoquinovosyldiacylglycerol synthase
   UDP-alpha-D-sulfoquinovopyranose [mitochondrion] + DIACYLGLYCEROL [mitochondrion] => pmet_RXN-1224 [0]
   Genes: KAI7844922.1 or KAI7843341.1
2. UDP-sulfoquinovose synthase, EC 3.13.1.1
   H+ [chloroplast] + sulfite [chloroplast] + UDP-alpha-D-glucose [chloroplast] + 9.32297e-05 prot_KAI7841107.1 [0] => H2O [chloroplast] + UDP-alpha-D-sulfoquinovopyranose [chloroplast]
   Genes: KAI7836992.1
Subsystem: sulfoquinovosyl diacylglycerol biosynthesis

1. phosphatidylglycerolphosphate synthase;CDP-diacylglycerol glycerol-3-phosphate 3-phosphatidyltransferase;CDP-diacylglycerol--glycerol-3-phosphate 3-phosphatidyltransferase;CDP-diacylglycerolmdashglycerol-3-phosphate 3-phosphatidyltransferase, EC 2.7.8.5
   CDPDIACYLGLYCEROL + sn-glycerol 3-phosphate => L-1-PHOSPHATIDYL-GLYCEROL-P + H+ + CMP  (endoplasmicReticulum)
   Genes: KAI7840613.1 or KAI7835424.1
2. phosphatidylglycerophosphatase;phosphatidylglycerolphosphate phosphatase, EC 3.1.3.27
   H2O + L-1-PHOSPHATIDYL-GLYCEROL-P => phosphate + L-1-PHOSPHATIDYL-GLYCEROL  (mitochondrion)
   Genes: KAI7842791.1
Subsystem: cardiolipin biosynthesis III

1. phosphatidylglycerolphosphate synthase;CDP-diacylglycerol glycerol-3-phosphate 3-phosphatidyltransferase;CDP-diacylglycerol--glycerol-3-phosphate 3-phosphatidyltransferase;CDP-diacylglycerolmdashglycerol-3-phosphate 3-phosphatidyltransferase, EC 2.7.8.5
   CDPDIACYLGLYCEROL + sn-glycerol 3-phosphate => L-1-PHOSPHATIDYL-GLYCEROL-P + H+ + CMP  (endoplasmicReticulum)
   Genes: KAI7840613.1 or KAI7835424.1
2. phosphatidylglycerophosphatase;phosphatidylglycerolphosphate phosphatase, EC 3.1.3.27
   H2O + L-1-PHOSPHATIDYL-GLYCEROL-P => phosphate + L-1-PHOSPHATIDYL-GLYCEROL  (mitochondrion)
   Genes: KAI7842791.1
Subsystem: phosphatidylglycerol biosynthesis I (plastidic)

1. phosphatidylglycerolphosphate synthase;CDP-diacylglycerol glycerol-3-phosphate 3-phosphatidyltransferase;CDP-diacylglycerol--glycerol-3-phosphate 3-phosphatidyltransferase;CDP-diacylglycerolmdashglycerol-3-phosphate 3-phosphatidyltransferase, EC 2.7.8.5
   CDPDIACYLGLYCEROL + sn-glycerol 3-phosphate => L-1-PHOSPHATIDYL-GLYCEROL-P + H+ + CMP  (endoplasmicReticulum)
   Genes: KAI7840613.1 or KAI7835424.1
2. phosphatidylglycerophosphatase;phosphatidylglycerolphosphate phosphatase, EC 3.1.3.27
   H2O + L-1-PHOSPHATIDYL-GLYCEROL-P => phosphate + L-1-PHOSPHATIDYL-GLYCEROL  (mitochondrion)
   Genes: KAI7842791.1
Subsystem: phosphatidylglycerol biosynthesis II (non-plastidic)

1. phosphatidylglycerolphosphate synthase;CDP-diacylglycerol glycerol-3-phosphate 3-phosphatidyltransferase;CDP-diacylglycerol--glycerol-3-phosphate 3-phosphatidyltransferase;CDP-diacylglycerolmdashglycerol-3-phosphate 3-phosphatidyltransferase, EC 2.7.8.5
   CDPDIACYLGLYCEROL + sn-glycerol 3-phosphate => L-1-PHOSPHATIDYL-GLYCEROL-P + H+ + CMP  (endoplasmicReticulum)
   Genes: KAI7840613.1 or KAI7835424.1
2. phosphatidylglycerophosphatase;phosphatidylglycerolphosphate phosphatase, EC 3.1.3.27
   H2O + L-1-PHOSPHATIDYL-GLYCEROL-P => phosphate + L-1-PHOSPHATIDYL-GLYCEROL  (mitochondrion)
   Genes: KAI7842791.1
Subsystem: cardiolipin biosynthesis I

1. 4,4-dimethyl-5alpha-cholesta-8-en-3-beta-ol:NADP+Delta14-oxidoreductase, EC 1.3.1.70
   4,4-dimethyl-5-alpha-cholesta-8,14-dien-3-beta-ol + H+ + NADPH => 4,4-dimethyl-5alpha-cholesta-8-en-3beta-ol + NADP+  (endoplasmicReticulum)
   Genes: KAI7845137.1
2. 5alpha-cholest-7-en-3beta-ol,NAD(P)H:oxygen 5-oxidoreductase;lathosterol 5(6)-desaturase, EC 1.14.19.20
   lathosterol [endoplasmicReticulum] + 2 FERROCYTOCHROME-B5 [endoplasmicReticulum] + 2 H+ [endoplasmicReticulum] + oxygen [endoplasmicReticulum] + 5.62045e-05 prot_KAI7840956.1 [0] => 7-dehydrocholesterol [endoplasmicReticulum] + 2 FERRICYTOCHROME-B5 [endoplasmicReticulum] + 2 H2O [endoplasmicReticulum]
   Genes: KAI7844913.1
Subsystem: cholesterol biosynthesis II (via 24,25-dihydrolanosterol)

1. 1-oleoylglycerol lipase, EC 3.1.1.23
   1-oleoyl-sn-glycerol + H2O => H+ + glycerol + oleate  (chloroplast)
   Genes: KAI7838071.1
Subsystem: monoacylglycerol metabolism (yeast)

1. 8-amino-7-oxononanoate synthase, EC 2.3.1.47
   pimeloyl-CoA [cytoplasm] + L-alanine [cytoplasm] + H+ [cytoplasm] + 0.000455366 prot_KAI7843341.1 [0] => 8-amino-7-oxononanoate [cytoplasm] + CO2 [cytoplasm] + coenzyme A [cytoplasm]
   Genes: KAI7844855.1
Subsystem: 8-amino-7-oxononanoate biosynthesis III

1. 8-amino-8-demethylriboflavin N-methyltransferase
   8-amino-8-demethylriboflavin + S-adenosyl-L-methionine => 8-demethyl-8-(methylamino)riboflavin + H+ + S-adenosyl-L-homocysteine  (mitochondrion)
   Genes: KAI7842344.1
2. 8-demethyl-8-(methylamino)riboflavin N-methyltransferase
   8-demethyl-8-(methylamino)riboflavin + S-adenosyl-L-methionine => roseoflavin + H+ + S-adenosyl-L-homocysteine  (mitochondrion)
   Genes: KAI7842344.1
Subsystem: roseoflavin biosynthesis

1. alpha-dystroglycan alpha1,3-xylosyltransferase
   GlcA-Xyl-Rbo5Px2-GalNAc-GlucNAc-Man6P-R + UDP-alpha-D-xylose => UDP + XylGlcAXylRbo5Px2GalNAcGlucNAcMan6PR + H+  (cytoplasm)
   Genes: KAI7837110.1 or KAI7840544.1 or KAI7846066.1
2. alpha-dystroglycan beta1,3-glucuronosyltransferase;alpha-dystroglycan beta1,4-glucuronosyltransferase
   UDP-alpha-D-glucuronate + XylGlcAXylRbo5Px2GalNAcGlucNAcMan6PR => GlcAXylGlcAXylRbo5Px2GalNAcGlucNAcMan6PR + UDP + H+  (cytoplasm)
   Genes: KAI7837110.1 or KAI7840544.1 or KAI7846066.1
Subsystem: alpha-dystroglycan glycosylation

1. phlormethylbutanophenone dimethylallyltransferase, EC 2.5.1.136
   phlormethylbutanophenone + prenyl diphosphate => 4-prenylphlormethylbutanophenone + H+ + diphosphate  (chloroplast)
   Genes: KAI7839417.1
Subsystem: adlupulone and adhumulone biosynthesis

1. glycine oxidase/deaminase, EC 1.4.3.3, 1.4.3.19
   glycine [cytoplasm] + oxygen [cytoplasm] + H2O [cytoplasm] + 8.11747e-06 prot_KAI7836039.1 [0] => ammonium [cytoplasm] + glyoxylate [cytoplasm] + hydrogen peroxide [cytoplasm]
   Genes: KAI7841247.1
2. 3-ethylmalate synthase, EC 2.3.3.7
   butanoyl-CoA [cytoplasm] + glyoxylate [cytoplasm] + H2O [cytoplasm] + 4.12363e-05 prot_KAI7837626.1 [0] => coenzyme A [cytoplasm] + 3-ethylmalate [cytoplasm] + H+ [cytoplasm]
   Genes: KAI7842679.1
Subsystem: butanol and isobutanol biosynthesis (engineered)

1. 1-aminocyclopropane-1-carboxylate synthase, EC 4.4.1.14
   S-adenosyl-L-methionine [mitochondrion] + 4.37461e-05 prot_KAI7837626.1 [0] => S-methyl-5'-thioadenosine [mitochondrion] + 1-aminocyclopropane-1-carboxylate [mitochondrion] + H+ [mitochondrion]
   Genes: KAI7841266.1
Subsystem: L-methionine salvage cycle II (plants)

1. methionine adenosyltransferase;S-adenosylmethionine synthase;S-adenosylmethionine synthetase, EC 2.5.1.6
   ATP [mitochondrion] + L-methionine [mitochondrion] + H2O [mitochondrion] + 0.000134279 prot_KAI7835508.1 [0] => phosphate [mitochondrion] + diphosphate [mitochondrion] + S-adenosyl-L-methionine [mitochondrion]
   Genes: KAI7842652.1
2. 1-aminocyclopropane-1-carboxylate synthase, EC 4.4.1.14
   S-adenosyl-L-methionine [mitochondrion] + 4.37461e-05 prot_KAI7837626.1 [0] => S-methyl-5'-thioadenosine [mitochondrion] + 1-aminocyclopropane-1-carboxylate [mitochondrion] + H+ [mitochondrion]
   Genes: KAI7841266.1
Subsystem: ethylene biosynthesis I (plants)

1. xyulokinase;xylulokinase;xylulose kinase;D-xyulokinase;D-xylulokinase;D-xylulose kinase, EC 2.7.1.17
   D-xylulose + ATP => H+ + ADP + D-xylulose 5-phosphate  (cytoplasm)
   Genes: KAI7837823.1
Subsystem: D-xylose degradation I

1. xyulokinase;xylulokinase;xylulose kinase;D-xyulokinase;D-xylulokinase;D-xylulose kinase, EC 2.7.1.17
   D-xylulose + ATP => H+ + ADP + D-xylulose 5-phosphate  (cytoplasm)
   Genes: KAI7837823.1
Subsystem: xylitol degradation

1. xyulokinase;xylulokinase;xylulose kinase;D-xyulokinase;D-xylulokinase;D-xylulose kinase, EC 2.7.1.17
   D-xylulose + ATP => H+ + ADP + D-xylulose 5-phosphate  (cytoplasm)
   Genes: KAI7837823.1
Subsystem: D-arabitol degradation

1. acyl-CoA synthetase;short chain fatty acid CoA ligase;octanoyl-CoA synthetase, EC 6.2.1.2, 6.2.1.3
   octanoate + ATP + coenzyme A => octanoyl-CoA + AMP + diphosphate  (peroxisome)
   Genes: KAI7843602.1
2. alkane hydroxylase, EC 1.14.15.3
   octane [endoplasmicReticulum] + 2 Reduced-Rubredoxins [endoplasmicReticulum] + 2 H+ [endoplasmicReticulum] + oxygen [endoplasmicReticulum] + 2.23352e-05 prot_KAI7840744.1 [0] => 1-octanol [endoplasmicReticulum] + 2 Oxidized-Rubredoxins [endoplasmicReticulum] + H2O [endoplasmicReticulum]
   Genes: KAI7844673.1
Subsystem: octane oxidation

1. GDP reductase, EC 1.17.4.1
   GDP + Red-Thioredoxin => dGDP + Ox-Thioredoxin + H2O  (cytoplasm)
   Genes: KAI7836306.1 or KAI7846233.1 or KAI7841796.1 or KAI7846232.1
2. dGDP kinase, EC 2.7.4.6
   dGDP [cytoplasm] + ATP [cytoplasm] => pmet_DGDPKIN-RXN [0]
   Genes: (KAI7844367.1 and KAI7845218.1 and KAI7845554.1) or KAI7839914.1 or KAI7840054.1
Subsystem: guanosine deoxyribonucleotides de novo biosynthesis I

1. GDP reductase, EC 1.17.4.1
   GDP + Red-Thioredoxin => dGDP + Ox-Thioredoxin + H2O  (cytoplasm)
   Genes: KAI7836306.1 or KAI7846233.1 or KAI7841796.1 or KAI7846232.1
2. dGDP kinase, EC 2.7.4.6
   dGDP [cytoplasm] + ATP [cytoplasm] => pmet_DGDPKIN-RXN [0]
   Genes: (KAI7844367.1 and KAI7845218.1 and KAI7845554.1) or KAI7839914.1 or KAI7840054.1
Subsystem: guanosine deoxyribonucleotides de novo biosynthesis II

1. 8-demethyl-8-(2,3-dimethoxy-alpha-L-rhamnosyl)-tetracenomycin-C 4'-O-methyltransferase, EC 2.1.1.307
   8-demethyl-8-(2,3-O-dimethyl-alpha-L-rhamnosyl)-tetracenomycin C [cytoplasm] + S-adenosyl-L-methionine [cytoplasm] + 0.00153717 prot_KAI7843560.1 [0] => S-adenosyl-L-homocysteine [cytoplasm] + 12-demethyl-elloramycin [cytoplasm] + H+ [cytoplasm]
   Genes: KAI7838412.1
2. tetracenomycin B2  oxygenase, EC 1.14.13.200
   tetracenomycin B2 [mitochondrion] + 2 H+ [mitochondrion] + 2 NADPH [mitochondrion] + 2 oxygen [mitochondrion] + 0.000296028 prot_KAI7837050.1 [0] => 8-demethyltetracenomycin C [mitochondrion] + H2O [mitochondrion] + 2 NADP+ [mitochondrion]
   Genes: KAI7845260.1
Subsystem: elloramycin biosynthesis

1. 5-amino-6-(D-ribitylamino)uracil--L-tyrosine 4-methylphenol transferase, EC 2.5.1.147
   S-adenosyl-L-methionine [cytoplasm] + L-tyrosine [cytoplasm] + 5-amino-6-(D-ribitylamino)uracil [cytoplasm] + 4.62281e-05 prot_KAI7843560.1 [0] => 2-iminoacetate [cytoplasm] + 5-amino-5-(4-hydroxybenzyl)-6-(D-ribitylimino)-5,6-dihydrouracil [cytoplasm] + 2 H+ [cytoplasm] + 5'-deoxyadenosine [cytoplasm] + L-methionine [cytoplasm]
   Genes: KAI7836736.1
2. 7,8-didemethyl-8-hydroxy-5-deazariboflavin synthase, EC 4.3.1.32
   5-amino-5-(4-hydroxybenzyl)-6-(D-ribitylimino)-5,6-dihydrouracil [cytoplasm] + S-adenosyl-L-methionine [cytoplasm] + 4.35562e-05 prot_KAI7842066.1 [0] => ammonium [cytoplasm] + 7,8-didemethyl-8-hydroxy-5-deazariboflavin [cytoplasm] + H+ [cytoplasm] + 5'-deoxyadenosine [cytoplasm] + L-methionine [cytoplasm]
   Genes: KAI7836736.1
Subsystem: factor 420 biosynthesis

1. inositol-1-phosphate synthase;1L-inositol 1-phosphate synthase;myo-inositol-3-monophosphate synthase;inositol-3-phosphate synthase, EC 5.5.1.4
   D-glucopyranose-6-phosphate [cytoplasm] + 0.00018551 prot_KAI7843560.1 [0] => 1D-myo-inositol 3-monophosphate [cytoplasm]
   Genes: KAI7836688.1
Subsystem: di-myo-inositol phosphate biosynthesis

1. inositol-1-phosphate synthase;1L-inositol 1-phosphate synthase;myo-inositol-3-monophosphate synthase;inositol-3-phosphate synthase, EC 5.5.1.4
   D-glucopyranose-6-phosphate [cytoplasm] + 0.00018551 prot_KAI7843560.1 [0] => 1D-myo-inositol 3-monophosphate [cytoplasm]
   Genes: KAI7836688.1
Subsystem: mycothiol biosynthesis

1. inositol-1-phosphate synthase;1L-inositol 1-phosphate synthase;myo-inositol-3-monophosphate synthase;inositol-3-phosphate synthase, EC 5.5.1.4
   D-glucopyranose-6-phosphate [cytoplasm] + 0.00018551 prot_KAI7843560.1 [0] => 1D-myo-inositol 3-monophosphate [cytoplasm]
   Genes: KAI7836688.1
2. phosphatidylinositol-3-phosphate 3-phosphatase;phosphatidylinositol 3-phosphate 3-phosphatase;1-phosphatidyl-1D-myo-inositol 3-phosphate phosphatase, EC 3.1.3.64
   H2O [endoplasmicReticulum] + CPD-177 [endoplasmicReticulum] + 2.3038e-05 prot_KAI7844968.1 [0] => L-1-phosphatidyl-inositols [endoplasmicReticulum] + phosphate [endoplasmicReticulum]
   Genes: KAI7846301.1
Subsystem: phosphatidylinositol biosynthesis I (bacteria)

1. inositol-1-phosphate synthase;1L-inositol 1-phosphate synthase;myo-inositol-3-monophosphate synthase;inositol-3-phosphate synthase, EC 5.5.1.4
   D-glucopyranose-6-phosphate [cytoplasm] + 0.00018551 prot_KAI7843560.1 [0] => 1D-myo-inositol 3-monophosphate [cytoplasm]
   Genes: KAI7836688.1
2. myo-inositol-3-phosphate monophosphatase;inositol monopohsphatase;inositol-1(or 4)-monophosphatase;inositol monophosphatase;myo-inositol 3-phosphate monophosphatase, EC 3.1.3.25
   H2O [chloroplast] + 1D-myo-inositol 3-monophosphate [chloroplast] => pmet_MYO-INOSITOL-1OR-4-MONOPHOSPHATASE-RXN [0]
   Genes: (KAI7843873.1 and KAI7844648.1) or KAI7839287.1
Subsystem: myo-inositol biosynthesis

1. inositol-1-phosphate synthase;1L-inositol 1-phosphate synthase;myo-inositol-3-monophosphate synthase;inositol-3-phosphate synthase, EC 5.5.1.4
   D-glucopyranose-6-phosphate [cytoplasm] + 0.00018551 prot_KAI7843560.1 [0] => 1D-myo-inositol 3-monophosphate [cytoplasm]
   Genes: KAI7836688.1
2. inositol-1,3,4,5,6-pentakisphosphate 2-kinase;D-myo-inositol (1,3,4,5,6)-pentakisphosphate 2-kinase;Ins(1,3,4,5,6)P5 2-kinase, EC 2.7.1.158
   D-myo-inositol 1,3,4,5,6-pentakisphosphate [cytoplasm] + ATP [cytoplasm] + 6.68569e-05 prot_KAI7837626.1 [0] => phytate [cytoplasm] + H+ [cytoplasm] + ADP [cytoplasm]
   Genes: KAI7841620.1
Subsystem: 1D-myo-inositol hexakisphosphate biosynthesis III (Spirodela polyrrhiza)

1. beta-carotene 3-hydroxylase;beta-carotene hydroxylase;/beta-carotene 3-hydroxylase
   beta-carotene [chloroplast] + 2 H+ [chloroplast] + oxygen [chloroplast] + 2 Reduced-ferredoxins [chloroplast] + 1.4943e-05 prot_KAI7843560.1 [0] => beta-cryptoxanthin [chloroplast] + H2O [chloroplast] + 2 Oxidized-ferredoxins [chloroplast]
   Genes: KAI7837698.1
2. beta-cryptoxanthin hydroxylase;beta-cryptoxanthin 3'-hydroxylase;beta-ring carotenoid 3-hydroxylase
   beta-cryptoxanthin + 2 H+ + oxygen + 2 Reduced-ferredoxins => H2O + 2 Oxidized-ferredoxins + zeaxanthin  (chloroplast)
   Genes: KAI7837698.1
Subsystem: echinenone and zeaxanthin biosynthesis (Synechocystis)

1. beta-carotene 3-hydroxylase;beta-carotene hydroxylase;/beta-carotene 3-hydroxylase
   beta-carotene [chloroplast] + 2 H+ [chloroplast] + oxygen [chloroplast] + 2 Reduced-ferredoxins [chloroplast] + 1.4943e-05 prot_KAI7843560.1 [0] => beta-cryptoxanthin [chloroplast] + H2O [chloroplast] + 2 Oxidized-ferredoxins [chloroplast]
   Genes: KAI7837698.1
2. beta-cryptoxanthin hydroxylase;beta-cryptoxanthin 3'-hydroxylase;beta-ring carotenoid 3-hydroxylase
   beta-cryptoxanthin + 2 H+ + oxygen + 2 Reduced-ferredoxins => H2O + 2 Oxidized-ferredoxins + zeaxanthin  (chloroplast)
   Genes: KAI7837698.1
Subsystem: zeaxanthin biosynthesis

1. inositol 1,3,4-triphosphate 6 kinase;Ins(1,3,4)P3 6-kinase, EC 2.7.1.159
   ATP [cytoplasm] + D-myo-inositol (1,3,4)-trisphosphate [cytoplasm] + 3.03341e-05 prot_KAI7845135.1 [0] => D-myo-inositol (1,3,4,6)-tetrakisphosphate [cytoplasm] + H+ [cytoplasm] + ADP [cytoplasm]
   Genes: KAI7837952.1
2. inositol 1,3,4,6-tetrakisphosphate 5-kinase;inositol-1,3,4,6-tetrakis phosphate 5-kinase;myo-inositol-1,3,4,6-tetrakisphosphate 5-kinase;myo-inositol-1,3,4,-tetrakisphosphate 5-kinase, EC 2.7.1.140
   D-myo-inositol (1,3,4,6)-tetrakisphosphate [cytoplasm] + ATP [cytoplasm] + 2.39617e-05 prot_KAI7839639.1 [0] => D-myo-inositol 1,3,4,5,6-pentakisphosphate [cytoplasm] + H+ [cytoplasm] + ADP [cytoplasm]
   Genes: KAI7844711.1
Subsystem: D-myo-inositol (3,4,5,6)-tetrakisphosphate biosynthesis

1. delphinidin 7-O-glucoside acyltransferase (acyl-glucose dependent)
   1-O-4-hydroxybenzoyl-beta-D-glucose + delphinidin 3-O-rutinoside-7-O-glucoside => delphinidin 3-O-rutinoside-7-O-(6-O-(p-hydroxybenzoyl)-glucoside) + Glucopyranose  (cytoplasm)
   Genes: KAI7836241.1
2. delphinidin 7-O-(6-O-(4-O-(glucosyl)-oxybenzoyl)-glucoside) acyltransferase (acyl-glucose dependent
   1-O-4-hydroxybenzoyl-beta-D-glucose + delphinidin 3-O-rutinoside-7-O-(6-O-(4-O-(glucosyl)-oxybenzoyl)-glucoside) => violdelphin + Glucopyranose  (cytoplasm)
   Genes: KAI7836241.1
Subsystem: violdelphin biosynthesis

1. aldehyde:NAD+ oxidoreductase;aldehyde dehydrogenase;4-trimethylaminobutyraldehyde dehydrogenase, EC 1.2.1.3
   Aldehydes [cytoplasm] + NAD+ [cytoplasm] + H2O [cytoplasm] => pmet_ALDHDEHYDROG-RXN [0]
   Genes: KAI7843054.1 or KAI7845087.1
2. NAD kinase;NAD(+) kinase, EC 2.7.1.23
   NAD+ + ATP => NADP+ + H+ + ADP  (cytoplasm)
   Genes: KAI7846203.1 or KAI7837479.1 or KAI7837480.1 or KAI7842799.1
Subsystem: NAD/NADP-NADH/NADPH mitochondrial interconversion (yeast)

1. phenylalanine hydroxylase, EC 1.14.16.1
   FORMYL-THF-GLU-N + L-phenylalanine + oxygen => CPD-14931 + L-tyrosine  (mitochondrion)
   Genes: KAI7840231.1
Subsystem: L-phenylalanine degradation V

1. 4-hydroxybutyrate CoA-transferase;4-hydroxybutyrate coenzyme A transferase
   4-hydroxybutanoate [mitochondrion] + acetyl-CoA [mitochondrion] + 1.77924e-05 prot_KAI7837147.1 [0] => 4-hydroxybutanoyl-CoA [mitochondrion] + acetate [mitochondrion]
   Genes: KAI7842600.1
Subsystem: succinate fermentation to butanoate

1. cis-prenyltransferase, EC 2.5.1.87
   13 isopentenyl diphosphate + (2E,6E)-farnesyl diphosphate => di-trans, poly-cis-polyprenyl diphosphate (C80) + 13 diphosphate  (cytoplasm)
   Genes: KAI7837523.1
2. dolichol kinase, EC 2.7.1.108
   CTP + DOLICHOL => DOLICHOLP + H+ + CDP  (endoplasmicReticulum)
   Genes: KAI7845351.1
Subsystem: dolichol and dolichyl phosphate biosynthesis

1. CMP kinase;cytidine monophosphate kinase, EC 2.7.4.14, 2.7.4.25
   CMP + ATP => CDP + ADP  (cytoplasm)
   Genes: KAI7844701.1
Subsystem: CMP phosphorylation

1. prolyl 3-hydroxylase, EC 1.14.11.7
   2-oxoglutarate [cytoplasm] + oxygen [cytoplasm] + PROCOLLAGEN-L-PROLINE [cytoplasm] => pmet_PROCOLLAGEN-PROLINE-3-DIOXYGENASE-RXN [0]
   Genes: KAI7837115.1 or KAI7835341.1 or KAI7836477.1 or KAI7837420.1 or KAI7838001.1 or KAI7840251.1 or KAI7840714.1 or KAI7842101.1 or KAI7843867.1 or KAI7844199.1 or KAI7845440.1
2. prolyl 4-hydroxylase, EC 1.14.11.2
   oxygen [extracellular] + 2-oxoglutarate [extracellular] + PROCOLLAGEN-L-PROLINE [extracellular] => pmet_1.14.11.2-RXN [0]
   Genes: KAI7842327.1 or KAI7841633.1 or KAI7835432.1 or KAI7836362.1 or KAI7841722.1 or KAI7842228.1 or KAI7843569.1 or KAI7843911.1
Subsystem: procollagen hydroxylation and glycosylation

1. alanylglutamate dipeptidase, EC 3.4.13.18
   L-alanyl-L-glutamate [cytoplasm] + H2O [cytoplasm] + 1.47662e-05 prot_KAI7840714.1 [0] => L-alanine [cytoplasm] + L-glutamate [cytoplasm]
   Genes: KAI7839648.1
Subsystem: muropeptide degradation

1. deoxyadenosine deaminase, EC 3.5.4.4
   H2O [cytoplasm] + H+ [cytoplasm] + 2'-deoxyadenosine [cytoplasm] + 5.45536e-05 prot_KAI7840714.1 [0] => ammonium [cytoplasm] + 2'-deoxyinosine [cytoplasm]
   Genes: KAI7843495.1
Subsystem: purine deoxyribonucleosides degradation II

1. deoxyadenosine deaminase, EC 3.5.4.4
   H2O [cytoplasm] + H+ [cytoplasm] + 2'-deoxyadenosine [cytoplasm] + 5.45536e-05 prot_KAI7840714.1 [0] => ammonium [cytoplasm] + 2'-deoxyinosine [cytoplasm]
   Genes: KAI7843495.1
Subsystem: purine deoxyribonucleosides degradation I

1. sulfate adenylyltransferase;ATP sulfurylase, EC 2.7.7.4
   H+ [cytoplasm] + ATP [cytoplasm] + sulfate [cytoplasm] => pmet_SULFATE-ADENYLYLTRANS-RXN [0]
   Genes: KAI7842613.1 or KAI7837374.1 or KAI7837089.1 or KAI7840385.1 or KAI7840718.1
Subsystem: dissimilatory sulfate reduction II (to thiosulfate)

1. sulfate adenylyltransferase;ATP sulfurylase, EC 2.7.7.4
   H+ [cytoplasm] + ATP [cytoplasm] + sulfate [cytoplasm] => pmet_SULFATE-ADENYLYLTRANS-RXN [0]
   Genes: KAI7842613.1 or KAI7837374.1 or KAI7837089.1 or KAI7840385.1 or KAI7840718.1
Subsystem: dissimilatory sulfate reduction I (to hydrogen sufide))

1. sulfate adenylyltransferase;ATP sulfurylase, EC 2.7.7.4
   H+ [cytoplasm] + ATP [cytoplasm] + sulfate [cytoplasm] => pmet_SULFATE-ADENYLYLTRANS-RXN [0]
   Genes: KAI7842613.1 or KAI7837374.1 or KAI7837089.1 or KAI7840385.1 or KAI7840718.1
2. assimilatory sulfite reductase (NADPH), EC 1.8.1.2
   3 NADPH [cytoplasm] + sulfite [cytoplasm] + 5 H+ [cytoplasm] => pmet_SULFITE-REDUCT-RXN [0]
   Genes: KAI7835603.1 or KAI7840338.1
Subsystem: assimilatory sulfate reduction III

1. sulfate adenylyltransferase;ATP sulfurylase, EC 2.7.7.4
   H+ [cytoplasm] + ATP [cytoplasm] + sulfate [cytoplasm] => pmet_SULFATE-ADENYLYLTRANS-RXN [0]
   Genes: KAI7842613.1 or KAI7837374.1 or KAI7837089.1 or KAI7840385.1 or KAI7840718.1
2. adenylyl-sulfate kinase;APS kinase;adenylylsulfate kinase_cytoplasm, EC 2.7.1.25
   ATP + adenosine 5'-phosphosulfate => 3'-phosphoadenylyl-sulfate + H+ + ADP  (cytoplasm)
   Genes: KAI7839658.1 or KAI7839659.1 or KAI7845967.1
Subsystem: sulfate activation for sulfonation

1. sulfate adenylyltransferase;ATP sulfurylase, EC 2.7.7.4
   H+ [cytoplasm] + ATP [cytoplasm] + sulfate [cytoplasm] => pmet_SULFATE-ADENYLYLTRANS-RXN [0]
   Genes: KAI7842613.1 or KAI7837374.1 or KAI7837089.1 or KAI7840385.1 or KAI7840718.1
Subsystem: sulfite oxidation III

1. superoxide dismutase, EC 1.15.1.1
   2 H+ [mitochondrion] + 2 superoxide [mitochondrion] => pmet_SUPEROX-DISMUT-RXN [0]
   Genes: KAI7840326.1 or KAI7840677.1 or KAI7841253.1 or KAI7844572.1
2. catalase, EC 1.11.1.6, 1.11.1.21
   2 hydrogen peroxide [peroxisome] + 1.06525e-06 prot_KAI7845701.1 [0] => oxygen [peroxisome] + 2 H2O [peroxisome]
   Genes: KAI7838757.1
Subsystem: superoxide radicals degradation

1. xylono-1,5-lactonase, EC 3.1.1.110
   D-xylono-1,5-lactone [cytoplasm] + H2O [cytoplasm] + 4.4756e-06 prot_KAI7840677.1 [0] => D-xylonate [cytoplasm] + H+ [cytoplasm]
   Genes: KAI7843164.1
2. alpha-ketoglutarate semialdehyde dehydrogenase;2,5-dioxovalerate dehydrogenase;2,5-dioxopentanoate dehydrogenase;alpha-ketoglutaric semialdehyde dehydrogenase, EC 1.2.1.26
   2,5-dioxopentanoate [cytoplasm] + NADP+ [cytoplasm] + H2O [cytoplasm] => pmet_25-DIOXOVALERATE-DEHYDROGENASE-RXN [0]
   Genes: KAI7838277.1 or KAI7843054.1 or KAI7843680.1 or KAI7845087.1
Subsystem: D-xylose degradation III

1. xylono-1,5-lactonase, EC 3.1.1.110
   D-xylono-1,5-lactone [cytoplasm] + H2O [cytoplasm] + 4.4756e-06 prot_KAI7840677.1 [0] => D-xylonate [cytoplasm] + H+ [cytoplasm]
   Genes: KAI7843164.1
2. alpha-ketoglutarate semialdehyde dehydrogenase;2,5-dioxovalerate dehydrogenase;2,5-dioxopentanoate dehydrogenase;alpha-ketoglutaric semialdehyde dehydrogenase, EC 1.2.1.26
   2,5-dioxopentanoate [cytoplasm] + NADP+ [cytoplasm] + H2O [cytoplasm] => pmet_25-DIOXOVALERATE-DEHYDROGENASE-RXN [0]
   Genes: KAI7838277.1 or KAI7843054.1 or KAI7843680.1 or KAI7845087.1
Subsystem: D-xylose degradation V

1. D-serine ammonia-lyase (pyruvate-forming)
   D-serine [cytoplasm] + 4.17337e-05 prot_KAI7840714.1 [0] => 2-aminoprop-2-enoate [cytoplasm] + H2O [cytoplasm]
   Genes: KAI7842202.1
2. RXN-15124
   2-aminoprop-2-enoate => 2-iminopropanoate  (cytoplasm)
Subsystem: D-serine degradation

1. serotonin oxidase, EC 1.4.3.4
   oxygen [cytoplasm] + serotonin [cytoplasm] + H2O [cytoplasm] => pmet_RXN-10778 [0]
   Genes: KAI7841213.1 or KAI7842303.1 or KAI7842911.1
Subsystem: serotonin degradation

1. NAD(P)+-dependent 3-sulfopropanal dehydrogenase
   3-sulfopropanal + H2O + NAD-P-OR-NOP => 3-sulfopropanoate + 2 H+ + NADH-P-OR-NOP  (mitochondrion)
   Genes: KAI7841070.1
Subsystem: homotaurine degradation

1. (7Z,10Z)-hexadecadienoyl-lipid 13-desaturase, EC 1.14.19.35
   CPD-17293 + 2 Reduced-ferredoxins + 2 H+ + oxygen => CPD-17292 + 2 Oxidized-ferredoxins + 2 H2O  (thylakoidPlastid)
   Genes: KAI7841385.1
2. palmitoyl-lipid 7-desaturase, EC 1.14.19.42
   Palmitoyl-lipid + 2 Reduced-ferredoxins + 2 H+ + oxygen => CPD-17294 + 2 Oxidized-ferredoxins + 2 H2O  (thylakoidPlastid)
   Genes: KAI7845853.1 or KAI7836294.1
Subsystem: (7Z,10Z,13Z)-hexadecatrienoate biosynthesis

1. 5-oxoprolinase;5-oxo-L-prolinase, EC 3.5.2.9
   5-oxo-L-proline + 2 H2O + ATP => phosphate + H+ + ADP + L-glutamate  (cytoplasm)
   Genes: KAI7839422.1 or KAI7839423.1
2. glutaminyl-peptide cyclotransferase, EC 2.3.2.5
   Proteins-with-N-Terminal-L-Glutamine => Protein-N-terminal-5-oxo-prolines + ammonium  (endoplasmicReticulum)
   Genes: KAI7846437.1
Subsystem: 5-oxo-L-proline metabolism

1. 5-oxoprolinase;5-oxo-L-prolinase, EC 3.5.2.9
   5-oxo-L-proline + 2 H2O + ATP => phosphate + H+ + ADP + L-glutamate  (cytoplasm)
   Genes: KAI7839422.1 or KAI7839423.1
Subsystem: gamma-glutamyl cycle

1. UDP4-dehydro-beta-L-rhamnose 4-reductase
   UDP-4-dehydro-beta-L-rhamnose + NADPH + H+ => NADP+ + UDP-beta-L-rhamnose  (cytoplasm)
   Genes: KAI7838627.1 or KAI7845312.1
2. UDP-glucose 4,6-dehydratase, EC 4.2.1.76
   UDP-alpha-D-glucose [cytoplasm] => pmet_UDP-GLUCOSE-46-DEHYDRATASE-RXN [0]
   Genes: KAI7838627.1 or KAI7845312.1
Subsystem: UDP-beta-L-rhamnose biosynthesis

1. S-adenosyl-L-methionine:uroporphyrinogen-III C-methyltransferase;uroporphyrinogen-III (C2)-methyltransferase;uroporphyrin-III (C2)-methyltransferase
   uroporphyrinogen-III [mitochondrion] + S-adenosyl-L-methionine [mitochondrion] + 0.000118299 prot_KAI7845979.1 [0] => precorrin-1 [mitochondrion] + H+ [mitochondrion] + S-adenosyl-L-homocysteine [mitochondrion]
   Genes: KAI7839770.1
2. uroporphyrinogen-III (C7)-methyltransferase;uroporphyrin-III (C7)-methyltransferase;S-adenosyl-L-methionine:precorrin-1 C-methyltransferase
   precorrin-1 [mitochondrion] + S-adenosyl-L-methionine [mitochondrion] + 0.000111462 prot_KAI7840764.1 [0] => precorrin-2 [mitochondrion] + S-adenosyl-L-homocysteine [mitochondrion]
   Genes: KAI7839770.1
Subsystem: cob(II)yrinate a,c-diamide biosynthesis II (late cobalt incorporation)

1. trans-zeatin riboside monophosphate phosphoribohydrolase
   trans-zeatin riboside monophosphate + H2O => CPD-15317 + trans-zeatin  (cytoplasm)
   Genes: KAI7839678.1
2. N6-(Delta2-isopentenyl)-adenosine 5'-monophosphate phosphoribohydrolase
   N6-(Delta2-isopentenyl)-adenosine 5'-monophosphate + H2O => CPD-15317 + N6-dimethylallyladenine  (cytoplasm)
   Genes: KAI7839678.1
Subsystem: trans-zeatin biosynthesis

1. dehydroquinate dehydratase;3-dehydroquinate dehydratase, EC 4.2.1.10
   3-dehydroquinate [cytoplasm] + 4.7388e-06 prot_KAI7844367.1 [0] => 3-dehydroshikimate [cytoplasm] + H2O [cytoplasm]
   Genes: KAI7844252.1
Subsystem: quinate degradation II

1. dehydroquinate dehydratase;3-dehydroquinate dehydratase, EC 4.2.1.10
   3-dehydroquinate [cytoplasm] + 4.7388e-06 prot_KAI7844367.1 [0] => 3-dehydroshikimate [cytoplasm] + H2O [cytoplasm]
   Genes: KAI7844252.1
Subsystem: quinate degradation I

1. methionine synthase;cob(I)alamin-dependent methionine synthase, EC 2.1.1.13
   5-METHYL-THF-GLU-N [cytoplasm] + L-homocysteine [cytoplasm] => pmet_HOMOCYSMETB12-RXN [0]
   Genes: KAI7838967.1 or KAI7837900.1
Subsystem: L-methionine biosynthesis III

1. methionine synthase;cob(I)alamin-dependent methionine synthase, EC 2.1.1.13
   5-METHYL-THF-GLU-N [cytoplasm] + L-homocysteine [cytoplasm] => pmet_HOMOCYSMETB12-RXN [0]
   Genes: KAI7838967.1 or KAI7837900.1
Subsystem: L-methionine salvage from L-homocysteine

1. tryptophan dioxygenase;L-tryptophan 2,3-dioxygenase, EC 1.13.11.11, 1.13.11.52
   oxygen [cytoplasm] + L-tryptophan [cytoplasm] + 3.5909e-05 prot_KAI7837900.1 [0] => N-Formyl-L-kynurenine [cytoplasm]
   Genes: KAI7843115.1
2. kynurenine 3-monooxygenase, EC 1.14.13.9
   H+ [mitochondrion] + NADPH [mitochondrion] + oxygen [mitochondrion] + L-kynurenine [mitochondrion] + 0.000154961 prot_KAI7843660.1 [0] => H2O [mitochondrion] + NADP+ [mitochondrion] + 3-hydroxy-L-kynurenine [mitochondrion]
   Genes: KAI7841864.1
Subsystem: L-tryptophan degradation to 2-amino-3-carboxymuconate semialdehyde

1. tryptophan dioxygenase;L-tryptophan 2,3-dioxygenase, EC 1.13.11.11, 1.13.11.52
   oxygen [cytoplasm] + L-tryptophan [cytoplasm] + 3.5909e-05 prot_KAI7837900.1 [0] => N-Formyl-L-kynurenine [cytoplasm]
   Genes: KAI7843115.1
2. kynurenine 3-monooxygenase, EC 1.14.13.9
   H+ [mitochondrion] + NADPH [mitochondrion] + oxygen [mitochondrion] + L-kynurenine [mitochondrion] + 0.000154961 prot_KAI7843660.1 [0] => H2O [mitochondrion] + NADP+ [mitochondrion] + 3-hydroxy-L-kynurenine [mitochondrion]
   Genes: KAI7841864.1
Subsystem: 3-hydroxy-4-methyl-anthranilate biosynthesis II

1. tryptophan dioxygenase;L-tryptophan 2,3-dioxygenase, EC 1.13.11.11, 1.13.11.52
   oxygen [cytoplasm] + L-tryptophan [cytoplasm] + 3.5909e-05 prot_KAI7837900.1 [0] => N-Formyl-L-kynurenine [cytoplasm]
   Genes: KAI7843115.1
2. kynurenine 3-monooxygenase, EC 1.14.13.9
   H+ [mitochondrion] + NADPH [mitochondrion] + oxygen [mitochondrion] + L-kynurenine [mitochondrion] + 0.000154961 prot_KAI7843660.1 [0] => H2O [mitochondrion] + NADP+ [mitochondrion] + 3-hydroxy-L-kynurenine [mitochondrion]
   Genes: KAI7841864.1
Subsystem: 3-hydroxy-4-methyl-anthranilate biosynthesis I

1. tryptophan dioxygenase;L-tryptophan 2,3-dioxygenase, EC 1.13.11.11, 1.13.11.52
   oxygen [cytoplasm] + L-tryptophan [cytoplasm] + 3.5909e-05 prot_KAI7837900.1 [0] => N-Formyl-L-kynurenine [cytoplasm]
   Genes: KAI7843115.1
Subsystem: L-tryptophan degradation I (via anthranilate)

1. 2-acetamido-4-O-(2-amino-2-deoxy-beta-D-glucopyranosyl)-2-deoxy-D-glucose exo-beta-D-glucosaminidase
   beta-D-glucosaminyl-(1rarr4)-N-acetyl-D-glucosamine + H2O => N-acetyl-D-glucosamine + GLUCOSAMINE  (extracellular)
   Genes: KAI7843403.1
Subsystem: chitin degradation I (archaea)

1. 3-phospho-L-serine phosphatase;3-phosphoserine phosphatase;L-3-phosphoserine phosphatase, EC 3.1.3.3
   H2O + O-phospho-L-serine => L-serine + phosphate  (cytoplasm)
   Genes: KAI7836959.1
Subsystem: L-serine biosynthesis I

1. aspartokinase;aspartate kinase I;aspartate kinase II;aspartate kinase III, EC 2.7.2.4
   L-aspartate [cytoplasm] + ATP [cytoplasm] => pmet_ASPARTATEKIN-RXN [0]
   Genes: KAI7836463.1 and KAI7842465.1 and KAI7842466.1 and KAI7846055.1
2. aspartate-semialdehyde dehydrogenase;aspartate semialdehyde dehydrogenase;aspartate-beta-semialdehyde dehydrogenase, EC 1.2.1.11
   H+ + NADPH + L-aspartyl-4-phosphate => phosphate + NADP+ + L-aspartate 4-semialdehyde  (mitochondrion)
   Genes: KAI7841084.1
Subsystem: grixazone biosynthesis

1. aspartokinase;aspartate kinase I;aspartate kinase II;aspartate kinase III, EC 2.7.2.4
   L-aspartate [cytoplasm] + ATP [cytoplasm] => pmet_ASPARTATEKIN-RXN [0]
   Genes: KAI7836463.1 and KAI7842465.1 and KAI7842466.1 and KAI7846055.1
2. aspartate-semialdehyde dehydrogenase;aspartate semialdehyde dehydrogenase;aspartate-beta-semialdehyde dehydrogenase, EC 1.2.1.11
   H+ + NADPH + L-aspartyl-4-phosphate => phosphate + NADP+ + L-aspartate 4-semialdehyde  (mitochondrion)
   Genes: KAI7841084.1
Subsystem: norspermidine biosynthesis

1. aspartokinase;aspartate kinase I;aspartate kinase II;aspartate kinase III, EC 2.7.2.4
   L-aspartate [cytoplasm] + ATP [cytoplasm] => pmet_ASPARTATEKIN-RXN [0]
   Genes: KAI7836463.1 and KAI7842465.1 and KAI7842466.1 and KAI7846055.1
2. aspartate-semialdehyde dehydrogenase;aspartate semialdehyde dehydrogenase;aspartate-beta-semialdehyde dehydrogenase, EC 1.2.1.11
   H+ + NADPH + L-aspartyl-4-phosphate => phosphate + NADP+ + L-aspartate 4-semialdehyde  (mitochondrion)
   Genes: KAI7841084.1
Subsystem: spermidine biosynthesis II

1. aspartokinase;aspartate kinase I;aspartate kinase II;aspartate kinase III, EC 2.7.2.4
   L-aspartate [cytoplasm] + ATP [cytoplasm] => pmet_ASPARTATEKIN-RXN [0]
   Genes: KAI7836463.1 and KAI7842465.1 and KAI7842466.1 and KAI7846055.1
2. aspartate-semialdehyde dehydrogenase;aspartate semialdehyde dehydrogenase;aspartate-beta-semialdehyde dehydrogenase, EC 1.2.1.11
   H+ + NADPH + L-aspartyl-4-phosphate => phosphate + NADP+ + L-aspartate 4-semialdehyde  (mitochondrion)
   Genes: KAI7841084.1
Subsystem: ectoine biosynthesis

1. choline-phosphate cytidylyltransferase;cholinephosphate cytidylyltransferase;CTP:phosphocholine cytidylyltransferase, EC 2.7.7.15
   phosphocholine [mitochondrion] + H+ [mitochondrion] + CTP [mitochondrion] + 6.14549e-05 prot_KAI7844650.1 [0] => CDP-choline [mitochondrion] + diphosphate [mitochondrion]
   Genes: KAI7842879.1
2. choline kinase, EC 2.7.1.32
   choline + ATP => H+ + ADP + phosphocholine  (cytoplasm)
   Genes: KAI7845556.1 or KAI7844619.1
Subsystem: cell-surface glycoconjugate-linked phosphocholine biosynthesis